L-ascorbate biosynthesis VII (plants, D-galacturonate pathway)

Organism: Panicum hallii
Source: PhalliiCyc enzyme list, placed on PMN pathways by enzyme name (computationally predicted pathway/genome database)

Reaction steps:
1. D-galactopyranuronate <=> aldehydo-D-galacturonate (RXN-14753; spontaneous)
2. aldehydo-D-galacturonate + NADPH + H+ => L-galactonate + NADP+ (EC 1.1.1.365; RXN-11151)
   enzyme: D-galacturonate reductase, encoded by Pahal.7G167550
3. L-galactonate + H+ <=> L-galactono-1,4-lactone + H2O (EC 3.1.1; RXN-11152; location: cytosol, periplasm (sensu Gram-negative Bacteria))
   no enzyme is linked to this step in the database
4. 2 oxidized c-type cytochrome + L-galactono-1,4-lactone => L-ascorbate + 2 reduced c-type cytochrome + 3 H+ (EC 1.3.2.3; GALACTONOLACTONE-DEHYDROGENASE-RXN)
   no enzyme is linked to this step in the database

Genes (1): Pahal.7G167550

Identifier: PWY-8143
Pathway class: Ascorbate Biosynthesis
Expected taxonomic range: Viridiplantae
References: PMID 18460785, 9620799, 12954627, 14976233, 14466265, 13363799, 10517845, 12524550, 20691085, 21984649

Summary (from the reference record of this pathway):
General Background L-ascorbate (ascorbic acid, vitamin C) is a reducing agent and antioxidant biosynthesized by plants, eukaryotic algae, some bacteria and many, but not all vertebrates.L-ascorbate is an essential vitamin in the diet of humans, non-human primates and certain other vertebrates that cannot biosynthesize it. These species rely on mechanisms for efficient uptake and recycling of this vitamin (see pathway ascorbate recycling (cytosolic)). A deficiency of vitamin C leads to the disorder scurvy. L-ascorbate is used in the pharmaceutical industry for the production of vitamin supplements, cosmetics and therapeutic preparations. It is also used in the food, beverage and animal feed industries. Reviewed in [PMID 16516325, 17222174]. In photosynthesizing plants and eukaryotic algae L-ascorbate has roles in metabolism, electron transport, the cell cycle and responses to pathogens and abiotic stress. When coupled with its redox system, the ascorbate/glutathione cycle, L-ascorbate can effectively regulate cellular hydrogen peroxide levels (see pathway ascorbate glutathione cycle) [PMID 18460785]. Interestingly, Cyanobacteriota do not possess any of the known enzymes for ascorbate biosynthesis, and minimize photo-oxidative stress using alternative mechanisms, such as peroxiredoxins, catalases and glutathione peroxidases, suggesting that the use of ascorbate evolved after the endosymbiotic acquisition of a cyanobacterial ancestor by a non-photosynthetic eukaryote [PMID 23109712, 25768426]. Ascorbate Biosynthesis in Plants Four different pathways for the biosynthesis of L-ascorbate have been described in plants. • The first plant pathway was suggested in 1998 by Wheeler et al [PMID 9620799]. The pathway starts from GDP-α-D-mannose and proceeds via the key intermediates L-galactopyranose and L-galactono-1,4-lactone (see L-ascorbate biosynthesis I (L-galactose pathway)). • A second pathway, known as the L-gulose pathway, also starts with GDP-α-D-mannose. However, that pathway proceeds via the key intermediates L-gulopyranose and L-gulono-1,4-lactone [PMID 12954627] (see L-ascorbate biosynthesis II (L-gulose pathway)). • A third pathway was described from Fragaria x ananassa (strawberry). In that pathway L-ascorbate is formed from L-galactono-1,4-lactone, as in the first pathway. However, the pathway starts from D-galacturonate, and proceeds via L-galactonate [PMID 13363799, 12524550]. Tracer and feeding studies have also shown conversion of 6-O-methyl-β-D-galacturonate to L-ascorbate. (see L-ascorbate biosynthesis VII (plants, D-galacturonate pathway)). • A fourth pathway suggested that myo-inositol can also be channeled towards the production of L-ascorbate via EC 1.13.99.1, based on the effect of overexpressing the AT4G26260 gene. According to that proposal, D-glucuronate is reduced to L-gulonate, which is converted to L-ascorbate via L-gulono-1,4-lactone [PMID 14976233] (see L-ascorbate biosynthesis VI (plants, myo-inositol pathway)). About This Pathway Back in 1953 Isherwood et al described conversion of 6-O-methyl-β-D-galacturonate to L-ascorbate in Arabidopsis thaliana [PMID 13036892, 13126085]. Radiotracer [PMID 14466265] and biochemical evidence [PMID 13363799] suggested the enzymatic reduction of derivatives of D-galacturonate to L-galactonate by plant extracts. A 1999 study that looked at the biosynthesis of L-ascorbate in Arabidopsis thaliana by incubation with a range of potential biosynthetic precursors, analogs, and inhibitors confirmed that administration of 6-O-methyl-β-D-galacturonate to cultured cells substantially increases their L-ascorbate content [PMID 10517845]. Additional evidence for the existence of this pathway came with the demonstration that overexpression of EC 1.1.1.365, from Fragaria x ananassa (strawberry) in Arabidopsis thaliana plants results in increased levels of L-ascorbate [PMID 12524550]. This pathway utilizes sugars provided by the breakdown of cell walls to form L-ascorbate. The degradation of pectin releases 6-O-methyl-β-D-galacturonate, which is converted into D-galacturonate by methyl esterase. This is supported by the observation that the high L-ascorbate content found in tomato introgression lines IL124 compared with the parental M82 seems to be due to a higher expression of a pectinesterase and two polygalacturonases [PMID 20691085]. This pathway seems to be active mainly during fruit ripening in some species. In tomato, L-ascorbate synthesis in immature green fruit is enhanced only by the supply of L-galactose, whereas in red ripened fruits by feeding with either L-galactose and D-galacturonate [PMID 21984649].
